Glutathione metabolism - Squalius cephalus (European chub)
KEGG pathway scep00480
Organism: Squalius cephalus (European chub)
Genes are placed on KEGG's reference pathway by orthology. The organism may not use every step.
Only part of this genome's gene assignments is listed here.
Class: Metabolism > Metabolism of other amino acids

## Glutathione biosynthesis, glutamate => glutathione (module M00118, partly present)
Step 1: L-Glutamate => gamma-L-Glutamyl-L-cysteine. ATP + L-Glutamate + L-Cysteine <=> ADP + Orthophosphate + gamma-L-Glutamyl-L-cysteine (R00894, EC 6.3.2.2). Catalysed by glutamate---cysteine ligase catalytic subunit: gclc (307149272).
Step 2: gamma-L-Glutamyl-L-cysteine => Glutathione. ATP + gamma-L-Glutamyl-L-cysteine + Glycine <=> ADP + Orthophosphate + Glutathione (R00497, EC 6.3.2.3). Catalysed by glutathione synthase: gss (307146052).

## Further reactions
- gamma-L-Glutamyl-L-cysteine => L-Cysteine + 5-Oxoproline. gamma-L-Glutamyl-L-cysteine <=> 5-Oxoproline + L-Cysteine (R02743, EC 4.3.2.9). Catalysed by gamma-glutamylcyclotransferase: ggcta (307163651), ggctb (307172610).
- 5-Oxoproline => L-Glutamate. ATP + 5-Oxoproline + 2 H2O <=> ADP + Orthophosphate + L-Glutamate (R00251, EC 3.5.2.9). Catalysed by 5-oxoprolinase (ATP-hydrolysing): oplah (307146574).
- NADPH + Glutathione disulfide => NADP+ + Glutathione. 2 Glutathione + NADP+ <=> Glutathione disulfide + NADPH + H+ (R00115, EC 1.8.1.7). Catalysed by glutathione reductase (NADPH): gsr (307171679).
- Glutathione => Glutathione disulfide. Hydrogen peroxide + 2 Glutathione <=> Glutathione disulfide + 2 H2O (R00274, EC 1.11.1.9). Catalysed by glutathione peroxidase: gpx7 (307146235), gpx9 (307146844), gpx2 (307148321), gpx1a (307150761), gpx1b (307166361), gpx3 (307171764), gpx8 (307173332).
- Glutathione => Cys-Gly + L-Glutamate. Glutathione + H2O <=> Cys-Gly + L-Glutamate (R00494, EC 3.4.19.13). Catalysed by gamma-glutamyltranspeptidase / glutathione hydrolase / leukotriene-C4 hydrolase: ggt1b (307152819), ggt5a (307173667), ggt1a (307174102).
- Cys-Gly => Glycine + L-Cysteine. Cys-Gly + H2O <=> L-Cysteine + Glycine (R00899, EC 3.4.11.1, 3.4.11.2). Catalysed by leucyl aminopeptidase: LOC307173581 (307173581); aminopeptidase N: anpepb.1 (307151019), LOC307151020 (307151020), anpepla (307156033), anpepa (307156034).
- Glutathione + L-Amino acid => (5-L-Glutamyl)-L-amino acid + Cys-Gly. Glutathione + L-Amino acid <=> Cys-Gly + (5-L-Glutamyl)-L-amino acid (R01262, EC 2.3.2.2). Catalysed by gamma-glutamyltranspeptidase / glutathione hydrolase / leukotriene-C4 hydrolase: ggt1b, ggt5a, ggt1a.
- (5-L-Glutamyl)-L-amino acid <=> 5-Oxoproline + L-Amino acid (R03749, EC 4.3.2.9). Catalysed by gamma-glutamylcyclotransferase: ggcta, ggctb.
- Glutathione => Glutathione disulfide. Insulin + 2 Glutathione <=> Reduced insulin + Glutathione disulfide (R02824, EC 1.8.4.2). Catalysed by protein-disulfide reductase (glutathione): txndc12 (307161388).
- RX + Glutathione => R-S-Glutathione. RX + Glutathione <=> Halide + R-S-Glutathione (R03522, EC 2.5.1.18). Catalysed by glutathione S-transferase kappa 1: gstk1 (307172267).
- R-S-Glutathione => R-S-Cysteinylglycine + L-Glutamate. R-S-Glutathione + H2O <=> R-S-Cysteinylglycine + L-Glutamate (R03916, EC 2.3.2.2). Catalysed by gamma-glutamyltranspeptidase / glutathione hydrolase / leukotriene-C4 hydrolase: ggt1b, ggt5a, ggt1a.
- R-S-Cysteinylglycine => S-Substituted L-cysteine + Glycine. R-S-Cysteinylglycine + H2O <=> S-Substituted L-cysteine + Glycine (R04951, EC 3.4.11.1, 3.4.11.2). Catalysed by leucyl aminopeptidase: LOC307173581; aminopeptidase N: anpepb.1, LOC307151020, anpepla, anpepa.
- S-Substituted L-cysteine + Acetyl-CoA => S-Substituted N-acetyl-L-cysteine. Acetyl-CoA + S-Substituted L-cysteine <=> CoA + S-Substituted N-acetyl-L-cysteine (R04950, EC 2.3.1.80). Catalysed by N-acetyltransferase 8: LOC307149146 (307149146).
- Glutathione => Glutathione disulfide. Protein dithiol + Glutathione disulfide <=> Protein disulfide + 2 Glutathione (R03915, EC 1.8.4.2). Catalysed by protein-disulfide reductase (glutathione): txndc12.
- Glutathione <=> Cys-Gly + 5-Oxoproline (R11861, EC 4.3.2.7). Catalysed by glutathione-specific gamma-glutamylcyclotransferase: chac2 (307146735), chac1 (307168524).
- Glutathione => Glutathione disulfide. 2 Glutathione + ROOH <=> Glutathione disulfide + H2O + ROH (R12578, EC 1.11.1.27). Catalysed by peroxiredoxin 6: LOC307161606 (307161606), LOC307162255 (307162255), prdx6 (307168325).
- Tryparedoxin => Tryparedoxin disulfide. 2'-Deoxyribonucleoside diphosphate + Tryparedoxin disulfide + H2O <=> Ribonucleoside diphosphate + Tryparedoxin (R08363, EC 1.17.4.1). Catalysed by ribonucleoside-diphosphate reductase subunit M2: rrm2b (307163254), rrm2 (307168476).
- Trypanothione => Trypanothione disulfide. 2'-Deoxyribonucleoside diphosphate + Trypanothione disulfide + H2O <=> Ribonucleoside diphosphate + Trypanothione (R08364, EC 1.17.4.1). Catalysed by ribonucleoside-diphosphate reductase subunit M2: rrm2b, rrm2.
- NADP+ => NADPH. Isocitrate + NADP+ <=> 2-Oxoglutarate + CO2 + NADPH + H+ (R00267, EC 1.1.1.42). Catalysed by isocitrate dehydrogenase: idh1 (307165126).
- NADP+ => NADPH. 6-Phospho-D-gluconate + NADP+ <=> D-Ribulose 5-phosphate + CO2 + NADPH + H+ (R01528, EC 1.1.1.44). Catalysed by 6-phosphogluconate dehydrogenase: pgd (307145624).
- L-Ornithine => Putrescine. L-Ornithine <=> Putrescine + CO2 (R00670, EC 4.1.1.17). Catalysed by ornithine decarboxylase: odc1 (307147704).
